Target: Mpl
Organism: Rattus norvegicus (translated from human by orthology)
Identifier: A0A1W2Q6N1

Regulation collected from pathway and interaction resources:
1. Thpo (Thrombopoietin) activates Mpl [CellCall, CellChatDB, CellPhoneDB, CellTalkDB, DIP, DLRP, Fantom5, Guide2Pharma, HINT, HPMR, HPRD, ICELLNET, KEGG, KEGG-MEDICUS, Kirouac2010, Ramilowski2015, SIGNOR, STRING, SignaLink3, Wang, connectomeDB2020, iTALK, scConnect; PMID 10495959, 8521814, 9766811, 9252374, 37633268, 11784712, 98, 23331499, 7543416]
2. Jak2 (Tyrosine-protein kinase JAK2) acts on Mpl [HPRD, Lit-BM-17, PhosphoPoint; PMID 10224114, 10918061, 10979953, 7534285, 24931576]
3. Atxn2l inhibits Mpl [HPRD, Lit-BM-17, SIGNOR, SPIKE; PMID 11784712, 16713569]
4. Calr (Calreticulin) acts on Mpl [CellTalkDB, Cellinker; PMID 32462673, 29288169]
5. A6K4I9 inhibits Mpl [BioGRID, HPRD, Wang; PMID 10517496]
6. Ifng (Interferon gamma) acts on Mpl [CellCall, Cellinker; PMID 30803992]
7. Tpo activates Mpl [Cellinker, KEGG, Wang; PMID 30803992]
8. Zbtb16 acts on Mpl [SPIKE; PMID 12242665]
9. Signalling regulators without a cited paper, each inhibits Mpl: A0A8I6A963, A6H9E6, A6HL40, Cbl, Cblb, Cblc, Ptpn6, Socs2 [Wang]
10. Signalling regulators without a cited paper, each activates Mpl: A6HIT8, Epo, Gh1, Lep [KEGG-MEDICUS]
11. Gata1 (Erythroid transcription factor) induces transcription of Mpl [ExTRI, NTNU.Curated, SIGNOR, TRRUST, DoRothEA confidence D; PMID 11012226, 15466856, 8639837, 9427697]
12. Ets1 induces transcription of Mpl [ExTRI, NTNU.Curated, RegNetwork, TFactS, TRED, TRRD, DoRothEA confidence A; PMID 15466856, 8639837]
13. Fli1 induces transcription of Mpl [ExTRI, NTNU.Curated, RegNetwork, SIGNOR, TRED, TRRUST, DoRothEA confidence A; PMID 15466856, 8639837]
14. Runx1 induces transcription of Mpl [ExTRI, GEREDB, Pavlidis2021, TRRUST, DoRothEA confidence D; PMID 15741216, 18687690]
15. Zbtb16 induces transcription of Mpl [ExTRI, PAZAR; PMID 12242665]